Regulon: F775_30991 targets
Species: Aegilops tauschii
Database: PlantRegMap
Method: promoter scan with the factor's binding motif, no further support

Genes with the motif in their promoter (831):
EPlATAG00000000067, EPlATAG00000000150, EPlATAG00000000246, EPlATAG00000000250, EPlATAG00000000269, EPlATAG00000000289, EPlATAG00000000324, EPlATAG00000000448, EPlATAG00000000547, EPlATAG00000000574, EPlATAG00000000632, EPlATAG00000000676, EPlATAG00000000693, EPlATAG00000000695, EPlATAG00000000774, EPlATAG00000000837, EPlATAG00000000855, EPlATAG00000000917, EPlATAG00000000977, EPlATAG00000001105, EPlATAG00000001202, EPlATAG00000001228, EPlATAG00000001272, EPlATAG00000001317, EPlATAG00000001503,
EPlATAG00000001524, EPlATAG00000001563, EPlATAG00000001656, EPlATAG00000001662, EPlATAG00000001708, EPlATAG00000001836, EPlATAG00000001867, EPlATAG00000001873, EPlATAG00000001901, EPlATAG00000001910, EPlATAG00000001966, EPlATAG00000002109, EPlATAG00000002165, EPlATAG00000002202, EPlATAG00000002210, EPlATAG00000002390, EPlATAG00000002431, EPlATAG00000002433, EPlATAG00000002438, EPlATAG00000002659, EPlATAG00000002887, EPlATAG00000002893, EPlATAG00000002921, EPlATAG00000003007, EPlATAG00000003048,
EPlATAG00000010039, EPlATAG00000010041, EPlATAG00000010045, F775_00069, F775_00164, F775_00256, F775_00260, F775_00261, F775_00351, F775_00420, F775_00457, F775_00604, F775_00615, F775_00696, F775_00707, F775_00727, F775_00902, F775_00943, F775_00993, F775_00995, F775_01026, F775_01056, F775_01140, F775_01161, F775_01213,
F775_01214, F775_01285, F775_01294, F775_01396, F775_01454, F775_01516, F775_01539, F775_01549, F775_01587, F775_01615, F775_01622, F775_01773, F775_01805, F775_01824, F775_01958, F775_02002, F775_02052, F775_02060, F775_02305, F775_02349, F775_02399, F775_02439, F775_02475, F775_02534, F775_02621,
F775_02628, F775_02635, F775_02697, F775_02698, F775_02716, F775_02743, F775_02829, F775_02871, F775_02873, F775_02904, F775_02937, F775_02969, F775_03034, F775_03068, F775_03118, F775_03123, F775_03272, F775_03273, F775_03301, F775_03397, F775_03448, F775_03503, F775_03537, F775_03691, F775_03836,
F775_03892, F775_03943, F775_03960, F775_03969, F775_03998, F775_04036, F775_04079, F775_04080, F775_04089, F775_04094, F775_04140, F775_04147, F775_04198, F775_04217, F775_04253, F775_04254, F775_04274, F775_04363, F775_04389, F775_04520, F775_04541, F775_04573, F775_04590, F775_04693, F775_04694,
F775_04728, F775_04780, F775_04887, F775_04905, F775_04991, F775_05072, F775_05093, F775_05167, F775_05174, F775_05209, F775_05212, F775_05293, F775_05338, F775_05385, F775_05408, F775_05423, F775_05452, F775_05474, F775_05491, F775_05528, F775_05571, F775_05582, F775_05597, F775_05613, F775_05617,
F775_05627, F775_05694, F775_05733, F775_05807, F775_05855, F775_05872, F775_05892, F775_05933, F775_06263, F775_06275, F775_06321, F775_06407, F775_06455, F775_06475, F775_06510, F775_06537, F775_06588, F775_06593, F775_06597, F775_06620, F775_06661, F775_06664, F775_06678, F775_06685, F775_06699,
F775_06717, F775_06758, F775_06762, F775_06910, F775_06964, F775_06990, F775_07016, F775_07099, F775_07106, F775_07112, F775_07124, F775_07148, F775_07229, F775_07308, F775_07329, F775_07387, F775_07405, F775_07445, F775_07521, F775_07586, F775_07746, F775_07748, F775_07830, F775_07859, F775_07888,
F775_07940, F775_07944, F775_07990, F775_07995, F775_08030, F775_08080, F775_08140, F775_08207, F775_08257, F775_08259, F775_08281, F775_08307, F775_08323, F775_08357, F775_08382, F775_08567, F775_08572, F775_08581, F775_08598, F775_08728, F775_08857, F775_08873, F775_08875, F775_08887, F775_08889,
F775_08949, F775_09040, F775_09109, F775_09144, F775_09170, F775_09224, F775_09413, F775_09415, F775_09533, F775_09591, F775_09716, F775_09735, F775_09821, F775_09830, F775_09845, F775_09853, F775_09872, F775_09909, F775_09915, F775_09969, F775_10043, F775_10054, F775_10061, F775_10065, F775_10087,
F775_10186, F775_10262, F775_10272, F775_10336, F775_10382, F775_10494, F775_10578, F775_10586, F775_10623, F775_10640, F775_10787, F775_10790, F775_10805, F775_10807, F775_10852, F775_10896, F775_10905, F775_10937, F775_10997, F775_11059, F775_11060, F775_11147, F775_11289, F775_11379, F775_11388,
F775_11389, F775_11454, F775_11488, F775_11504, F775_11519, F775_11541, F775_11625, F775_11641, F775_11647, F775_11655, F775_11657, F775_11668, F775_11687, F775_11691, F775_11711, F775_11722, F775_11757, F775_11814, F775_11862, F775_11884, F775_11891, F775_11900, F775_12088, F775_12102, F775_12103,
F775_12148, F775_12198, F775_12319, F775_12335, F775_12395, F775_12439, F775_12453, F775_12628, F775_12659, F775_12698, F775_12715, F775_12776, F775_12785, F775_12903, F775_13244, F775_13338, F775_13472, F775_13492, F775_13540, F775_13570, F775_13586, F775_13681, F775_13720, F775_13768, F775_13773,
F775_13839, F775_13896, F775_13943, F775_13978, F775_13994, F775_14000, F775_14022, F775_14034, F775_14089, F775_14120, F775_14157, F775_14187, F775_14265, F775_14276, F775_14285, F775_14286, F775_14330, F775_14337, F775_14409, F775_14428, F775_14480, F775_14580, F775_14637, F775_14737, F775_14764,
F775_14794, F775_14803, F775_14843, F775_14908, F775_14989, F775_15016, F775_15046, F775_15230, F775_15423, F775_15438, F775_15567, F775_15584, F775_15684, F775_15711, F775_15718, F775_15749, F775_15840, F775_15863, F775_15880, F775_15907, F775_15916, F775_16025, F775_16028, F775_16039, F775_16042,
F775_16046, F775_16166, F775_16177, F775_16202, F775_16245, F775_16288, F775_16309, F775_16401, F775_16409, F775_16477, F775_16491, F775_16496, F775_16529, F775_16655, F775_16689, F775_16801, F775_16879, F775_16902, F775_16916, F775_16971, F775_17018, F775_17067, F775_17076, F775_17105, F775_17108,
F775_17124, F775_17153, F775_17282, F775_17321, F775_17395, F775_17422, F775_17473, F775_17565, F775_17701, F775_17703, F775_17837, F775_17841, F775_17894, F775_17931, F775_17962, F775_18003, F775_18008, F775_18074, F775_18094, F775_18158, F775_18167, F775_18233, F775_18236, F775_18250, F775_18263,
F775_18277, F775_18379, F775_18385, F775_18569, F775_18579, F775_18686, F775_18723, F775_18730, F775_18814, F775_18847, F775_18872, F775_18918, F775_18994, F775_19001, F775_19231, F775_19238, F775_19298, F775_19319, F775_19413, F775_19461, F775_19535, F775_19543, F775_19615, F775_19694, F775_19704,
F775_19766, F775_19800, F775_19919, F775_19920, F775_19926, F775_19940, F775_19979, F775_20038, F775_20077, F775_20094, F775_20147, F775_20161, F775_20219, F775_20222, F775_20244, F775_20251, F775_20326, F775_20329, F775_20331, F775_20353, F775_20362, F775_20366, F775_20370, F775_20441, F775_20477,
F775_20641, F775_20876, F775_20890, F775_20960, F775_21012, F775_21020, F775_21072, F775_21152, F775_21158, F775_21159, F775_21161, F775_21183, F775_21238, F775_21292, F775_21300, F775_21308, F775_21312, F775_21350, F775_21352, F775_21446, F775_21549, F775_21561, F775_21586, F775_21591, F775_21687,
F775_21724, F775_21752, F775_21777, F775_21802, F775_21813, F775_21967, F775_21997, F775_22083, F775_22086, F775_22115, F775_22117, F775_22241, F775_22255, F775_22311, F775_22512, F775_22537, F775_22556, F775_22560, F775_22568, F775_22633, F775_22655, F775_22667, F775_22676, F775_22774, F775_22815,
F775_22904, F775_22910, F775_22930, F775_22948, F775_22973, F775_22998, F775_23005, F775_23092, F775_23279, F775_23325, F775_23346, F775_23372, F775_23398, F775_23412, F775_23512, F775_23619, F775_23649, F775_23668, F775_23706, F775_23724, F775_23728, F775_23740, F775_23880, F775_23883, F775_23913,
F775_23917, F775_23924, F775_24040, F775_24053, F775_24113, F775_24134, F775_24137, F775_24147, F775_24188, F775_24230, F775_24250, F775_24458, F775_24521, F775_24531, F775_24583, F775_24587, F775_24595, F775_24627, F775_24715, F775_24799, F775_24808, F775_24915, F775_24937, F775_24938, F775_24946,
F775_24954, F775_25004, F775_25037, F775_25150, F775_25171, F775_25183, F775_25188, F775_25207, F775_25237, F775_25248, F775_25278, F775_25342, F775_25348, F775_25359, F775_25367, F775_25442, F775_25481, F775_25534, F775_25568, F775_25772, F775_25783, F775_25840, F775_25866, F775_26115, F775_26117,
F775_26166, F775_26183, F775_26217, F775_26310, F775_26334, F775_26345, F775_26381, F775_26384, F775_26405, F775_26438, F775_26537, F775_26569, F775_26590, F775_26636, F775_26653, F775_26685, F775_26712, F775_26855, F775_26862, F775_26900, F775_26911, F775_26912, F775_26945, F775_26947, F775_26951,
F775_27017, F775_27019, F775_27083, F775_27084, F775_27252, F775_27287, F775_27342, F775_27412, F775_27445, F775_27544, F775_27666, F775_27672, F775_27861, F775_27922, F775_27925, F775_27966, F775_28070, F775_28085, F775_28093, F775_28222, F775_28312, F775_28358, F775_28407, F775_28414, F775_28417,
F775_28425, F775_28457, F775_28497, F775_28577, F775_28672, F775_28682, F775_28778, F775_28792, F775_28840, F775_28948, F775_28966, F775_29102, F775_29119, F775_29141, F775_29156, F775_29216, F775_29229, F775_29239, F775_29276, F775_29290, F775_29335, F775_29376, F775_29410, F775_29422, F775_29583,
F775_29756, F775_29856, F775_29864, F775_29867, F775_29871, F775_29966, F775_30129, F775_30204, F775_30210, F775_30228, F775_30278, F775_30353, F775_30387, F775_30437, F775_30445, F775_30466, F775_30491, F775_30572, F775_30620, F775_30632, F775_30651, F775_30732, F775_30864, F775_30949, F775_30973,
F775_30977, F775_30986, F775_31081, F775_31134, F775_31232, F775_31250, F775_31335, F775_31354, F775_31362, F775_31471, F775_31473, F775_31567, F775_31651, F775_31658, F775_31713, F775_31750, F775_31780, F775_31812, F775_31916, F775_32065, F775_32114, F775_32165, F775_32211, F775_32270, F775_32366,
F775_32383, F775_32483, F775_32490, F775_32496, F775_32648, F775_32682, F775_32726, F775_32738, F775_32776, F775_32799, F775_32907, F775_32976, F775_32994, F775_33045, F775_33067, F775_33075, F775_33128, F775_33239, F775_33270, F775_33294, F775_33305, F775_42255, F775_42307, F775_42309, F775_42423,
F775_42620, F775_42661, F775_42684, F775_42761, F775_42786, F775_42815, F775_42825, F775_42887, F775_42921, F775_42936, F775_42960, F775_43066, F775_43118, F775_43121, F775_43127, F775_43163, F775_43219, F775_43245, F775_43262, F775_43274, F775_43318, F775_43358, F775_43371, F775_43393, F775_43426,
F775_43508, F775_43583, F775_43612, F775_43625, F775_43656, F775_43781, F775_43790, F775_43862, F775_43912, F775_43916, F775_44091, F775_44094, F775_52057, F775_52068, F775_52093, F775_52125, F775_52159, F775_52177, F775_52219, F775_52326, F775_52366, F775_52450, F775_52472, F775_52545, F775_52550,
F775_52585, F775_52639, F775_52703, F775_52704, F775_52711, F775_52717
